Lipid metabolism > fatty acid biosynthesis > plastidial fatty acid synthase (ptFAS) system > ketoacyl-ACP reductase (KAR)
Beta vulgaris, MapMan bin assignment (PLAZA 5.0)

Identifier: 5.1.4.4
Parent bin: Lipid metabolism > fatty acid biosynthesis > plastidial fatty acid synthase (ptFAS) system

Genes assigned to this bin (2):
- EL10As4g23463
- EL10Ac6g13436
